One subsystem of AGORA2 Haemophilus parahaemolyticus CCUG 3716 3716T, a genome-scale metabolic model of Haemophilus parahaemolyticus CCUG 3716 3716T, version 2.01: 15 reactions and 14 genes.
Reactions are grouped by the subsystem they have in other AGORA2 strains.

- L-aspartate + ATP → 4-Phospho-L-aspartate + ADP in the cytoplasm. aspartate kinase, irreversible, encoded by B0185_RS08155 or B0185_RS02925.
- L-Aspartate 4-semialdehyde + NADP+ + phosphate ⇌ 4-Phospho-L-aspartate + H+ + NADPH in the cytoplasm. aspartate-semialdehyde dehydrogenase (EC 1.2.1.11), encoded by B0185_RS00600 or B0185_RS07740. MetaNetX MNXR832.
- Choline sulfate + H2O → Choline + H+ + sulfate in the cytoplasm. Choline sulfate sulfohydrolase (EC 3.1.6.6), encoded by B0185_RS06915. MetaNetX MNXR1156.
- Dihydrolipolprotein + NAD+ → H+ + Lipoylprotein + NADH in the cytoplasm. glycine-cleavage complex (EC 1.8.1.4), encoded by B0185_RS03060. MetaNetX MNXR2572.
- H+ + 3-hydroxypyruvate + NADH ⇌ D-glycerate + NAD+ in the cytoplasm. glycerate dehydrogenase (EC 1.1.1.29), encoded by B0185_RS08425. MetaNetX MNXR2769.
- H+ + 3-hydroxypyruvate + NADPH ⇌ D-glycerate + NADP+ in the cytoplasm. Glycerate dehydrogenase (NADP) (EC 1.1.1.79, 1.1.1.81), encoded by B0185_RS08425. MetaNetX MNXR3016.
- L-homoserine + NAD+ ⇌ L-Aspartate 4-semialdehyde + H+ + NADH in the cytoplasm. homoserine dehydrogenase (NADH) (EC 1.1.1.3), encoded by B0185_RS08155. MetaNetX MNXR3044.
- L-homoserine + NADP+ ⇌ L-Aspartate 4-semialdehyde + H+ + NADPH in the cytoplasm. homoserine dehydrogenase (NADPH) (EC 1.1.1.3), encoded by B0185_RS08155. MetaNetX MNXR3045.
- ATP + L-homoserine → ADP + H+ + O-phosphonato-L-homoserine(2-) in the cytoplasm. homoserine kinase (EC 2.7.1.39), encoded by B0185_RS08160. Rhea 13988; KEGG R01771; MetaNetX MNXR100737.
- H2O + O-phosphonato-L-homoserine(2-) → phosphate + L-threonine in the cytoplasm. Threonine Synthase (EC 4.2.3.1), encoded by B0185_RS07295. KEGG R01466; MetaNetX MNXR104846.
- L-threonine → 2-Oxobutanoate + Ammonium in the cytoplasm. L-Threonine Deaminase (EC 4.3.1.19), encoded by B0185_RS06790. KEGG R00996; MetaNetX MNXR104714.
- 3-Phospho-D-glycerate + NAD+ ⇌ 3-phosphonatooxypyruvate(3-) + H+ + NADH in the cytoplasm. 3-Phospho-D-glycerateNAD+ 2-oxidoreductase (EC 1.1.1.95), encoded by B0185_RS06760. MetaNetX MNXR4184.
- 3-phosphonatooxypyruvate(3-) + L-glutamate → 2-Oxoglutarate + O-Phospho-L-serine in the cytoplasm. Phosphoserine Transaminase (EC 2.6.1.52), encoded by B0185_RS03835. Rhea 14332; KEGG R04173; MetaNetX MNXR103225.
- H2O + O-Phospho-L-serine → phosphate + L-serine in the cytoplasm. Phosphoserine Phosphatase (L-Serine) (EC 3.1.3.3), encoded by B0185_RS08315. Rhea 21211; KEGG R00582; MetaNetX MNXR103260.
- L-serine + 5,6,7,8-Tetrahydrofolate ⇌ Glycine + H2O + 5,10-Methylenetetrahydrofolate in the cytoplasm. Glycine Hydroxymethyltransferase, Reversible (EC 2.1.2.1), encoded by B0185_RS08395. Rhea 15484; KEGG R00945; MetaNetX MNXR100142.

Genes: B0185_RS00600, B0185_RS07740, B0185_RS08155, B0185_RS02925, B0185_RS06915, B0185_RS03060, B0185_RS08395, B0185_RS08425, B0185_RS08160, B0185_RS06760, B0185_RS03835, B0185_RS08315, B0185_RS06790, B0185_RS07295

Subsystem: Glycine, serine, alanine, and threonine metabolism